N-acetylneuraminate degradation in Siminovitchia acidinfaciens

Class: Amino-sugar metabolism. Proteins placed by automatic annotation (unreviewed entries).

Sub-pathway: D-fructose 6-phosphate from N-acetylneuraminate
Step 5 of 5: glucosamine-6-phosphate deaminase (EC 3.5.99.6). Genes: nagB (D4T97_011050, A0A429XZK4), nagB (D4T97_011145, A0A429XZL2), nagB (D4T97_000960, A0A429Y6N8)
  alpha-D-glucosamine 6-phosphate + H2O = beta-D-fructose 6-phosphate + NH4(+) [RHEA:12172]
